MapMan bin: Cell wall organisation > sporopollenin > biosynthesis > fatty acyl-CoA reductase (MS2)
Species: Trifolium pratense
Database: MapMan bin assignment (PLAZA 5.0)
Identifier: 21.8.1.4
Parent bin: Cell wall organisation > sporopollenin > biosynthesis

Genes assigned to this bin (1):
- TPR.G19352
